GRK4: predicted functional interactions
Reactome functional interaction network. Organism: Homo sapiens.

GRK4 has a predicted functional interaction (classifier score) with GRK6 (0.94).